Transport, Inner Membrane in Calderihabitans maritimus KKC1
Subsystem of EMBL GEMs Calderihabitans maritimus KKC1, a genome-scale metabolic model of Calderihabitans maritimus KKC1. It holds 72 reactions and 25 genes.
The model file names no subsystems; reactions are grouped by the subsystem or pathway that their identifiers have in BiGG, VMH, KEGG or MetaCyc, so a group may be only a fragment of its pathway.

- 2-dodecanoyl-sn-glycerol 3-phosphate [periplasm] → 2-dodecanoyl-sn-glycerol 3-phosphate [cytosol]. 2-Acyl-sn-glycero-3-phosphatidate (n-C12:0) transporter via facilitated diffusion (periplasm), no gene assigned.
- 2-tetradecanoyl-sn-glycerol 3-phosphate [periplasm] → 2-tetradecanoyl-sn-glycerol 3-phosphate [cytosol]. 2-Acyl-sn-glycero-3-phosphatidate (n-C14:0) transporter via facilitated diffusion (periplasm), no gene assigned.
- 2-hexadec-9-enoyl-sn-glycerol 3-phosphate [periplasm] → 2-hexadec-9-enoyl-sn-glycerol 3-phosphate [cytosol]. 2-Acyl-sn-glycero-3-phosphatidate (n-C16:1) transporter via facilitated diffusion (periplasm), no gene assigned.
- 2-octadecanoyl-sn-glycerol 3-phosphate [periplasm] → 2-octadecanoyl-sn-glycerol 3-phosphate [cytosol]. 2-Acyl-sn-glycero-3-phosphatidate (n-C18:0) transporter via facilitated diffusion (periplasm), no gene assigned.
- 2-octadec-11-enoyl-sn-glycerol 3-phosphate [periplasm] → 2-octadec-11-enoyl-sn-glycerol 3-phosphate [cytosol]. 2-Acyl-sn-glycero-3-phosphatidate (n-C18:1) transporter via facilitated diffusion (periplasm), no gene assigned.
- 2-Acyl-sn-glycero-3-phosphoglycerol (n-C16:1) [periplasm] → 2-Acyl-sn-glycero-3-phosphoglycerol (n-C16:1) [cytosol]. 2-Acyl-sn-glycero-3-phosphoglycerol (n-C16:1) transporter via facilitated diffusion (periplasm), no gene assigned.
- 2-Acyl-sn-glycero-3-phosphoglycerol (n-C18:1) [periplasm] → 2-Acyl-sn-glycero-3-phosphoglycerol (n-C18:1) [cytosol]. 2-Acyl-sn-glycero-3-phosphoglycerol (n-C18:1) transporter via facilitated diffusion (periplasm), no gene assigned.
- H+ [periplasm] + 3-Methylbutanoic acid [periplasm] → H+ [cytosol] + 3-Methylbutanoic acid [cytosol]. H+/Isovalerate symport (periplasm), encoded by WP_088553850.1.
- Sodium [periplasm] + 3-Methylbutanoic acid [periplasm] → Sodium [cytosol] + 3-Methylbutanoic acid [cytosol]. Na+/Isovalerate symport (periplasm), encoded by WP_088553850.1.
- H+ [periplasm] + 4-Hydroxyphenylacetate [periplasm] → H+ [cytosol] + 4-Hydroxyphenylacetate [cytosol]. 4 hydroxyphenylacetate transport in via proton symport periplasm, encoded by WP_088554967.1.
- Acetate [periplasm] + H+ [periplasm] ⇌ Acetate [cytosol] + H+ [cytosol]. Acetate reversible transport via proton symport (periplasm), encoded by WP_088553850.1.
- Acetate [periplasm] + Sodium [periplasm] ⇌ Acetate [cytosol] + Sodium [cytosol]. Na+/Acetate symport (periplasm), encoded by WP_088553850.1 or WP_088555264.1.
- Adenine [periplasm] + H+ [periplasm] ⇌ Adenine [cytosol] + H+ [cytosol]. Adenine transport via proton symport (reversible) (periplasm), encoded by WP_088553586.1.
- ATP [cytosol] + H2O [cytosol] + L-Arginine [periplasm] → ADP [cytosol] + L-Arginine [cytosol] + H+ [cytosol] + Phosphate [cytosol]. L-arginine transport via ABC system (periplasm) (EC 3.6.3.21), encoded by WP_088554354.1 and WP_088554992.1.
- Arsenite [cytosol] + Sodium [periplasm] → Sodium [cytosol] + Arsenite [periplasm]. Arsenite transporter via sodium antiport (periplasm), encoded by WP_088552824.1.
- ATP [cytosol] + H2O [cytosol] + Butanesulfonate [periplasm] → ADP [cytosol] + Butanesulfonate [cytosol] + H+ [cytosol] + Phosphate [cytosol]. Butanesulfonate transport via ABC system (periplasm), encoded by WP_088554771.1 and WP_088554919.1 and WP_088554920.1.
- Butyrate (n-C4:0) [periplasm] + H+ [periplasm] ⇌ Butyrate (n-C4:0) [cytosol] + H+ [cytosol]. Butyrate transport via proton symport, reversible (periplasm), encoded by WP_088553850.1.
- Butyrate (n-C4:0) [periplasm] + Sodium [periplasm] → Butyrate (n-C4:0) [cytosol] + Sodium [cytosol]. Butyrate transport via sodium symport (periplasm), encoded by WP_088553850.1.
- Catechol [periplasm] ⇌ Catechol [cytosol]. Catechol transport via diffusion   periplasm, no gene assigned.
- CO2 [periplasm] ⇌ CO2 [cytosol]. CO2 transporter via diffusion (periplasm), spontaneous (no gene).
- L-Carnitine [periplasm] + H+ [periplasm] ⇌ L-Carnitine [cytosol] + H+ [cytosol]. L-carnitine outward transport (H+ antiport), no gene assigned.
- Gamma-butyrobetaine [cytosol] + L-Carnitine [periplasm] → L-Carnitine [cytosol] + Gamma-butyrobetaine [periplasm]. Carnitine/butyrobetaine antiporter (periplasm), no gene assigned.
- ATP [cytosol] + H2O [cytosol] + Ethanesulfonate [periplasm] → ADP [cytosol] + Ethanesulfonate [cytosol] + H+ [cytosol] + Phosphate [cytosol]. Ethanesulfonate transport via ABC system (periplasm), encoded by WP_088554771.1 and WP_088554919.1 and WP_088554920.1.
- Ethanol [periplasm] ⇌ Ethanol [cytosol]. Ethanol reversible transport via diffusion (periplasm), spontaneous (no gene).
- GTP [cytosol] + H2O [cytosol] + Fe2+ [periplasm] → Fe2+ [cytosol] + GDP [cytosol] + H+ [cytosol] + Phosphate [cytosol]. Iron (II) transport via ABC system (GTP) (periplasm), encoded by WP_088553331.1.
- GTP [cytosol] + H2O [cytosol] + Fe3+ [periplasm] → Fe3+ [cytosol] + GDP [cytosol] + H+ [cytosol] + Phosphate [cytosol]. Iron (III) transport via ABC system (GTP) (periplasm), encoded by WP_088553331.1.
- D-Galacturonate [periplasm] + H+ [periplasm] ⇌ D-Galacturonate [cytosol] + H+ [cytosol]. D-galacturonate transport via proton symport, reversible (periplasm), no gene assigned.
- D-Gluconate [periplasm] + H+ [periplasm] ⇌ D-Gluconate [cytosol] + H+ [cytosol]. D-gluconate transport via proton symport, reversible (periplasm), encoded by WP_088553403.1.
- D-Glucuronate [periplasm] + H+ [periplasm] ⇌ D-Glucuronate [cytosol] + H+ [cytosol]. D-glucuronate transport via proton symport, reversible (periplasm), no gene assigned.
- Glycolate [periplasm] + Sodium [periplasm] → Glycolate [cytosol] + Sodium [cytosol]. Glycolate transport via sodium symport (periplasm), encoded by WP_088555264.1.
- Glycerol [cytosol] ⇌ Glycerol [periplasm]. Glycerol transport via channel (periplasm), spontaneous (no gene).
- H2O [periplasm] ⇌ H2O [cytosol]. H2O transport via diffusion (periplasm), spontaneous (no gene).
- 3-hydroxycinnamic acid [periplasm] + H+ [periplasm] ⇌ 3-hydroxycinnamic acid [cytosol] + H+ [cytosol]. 3-hydroxycinnamic acid transport via proton symport, reversible (periplasm), encoded by WP_088554774.1.
- H+ [periplasm] + Hexanoate (n-C6:0) [periplasm] ⇌ H+ [cytosol] + Hexanoate (n-C6:0) [cytosol]. Hexanoate transport via proton symport, reversible (periplasm), no gene assigned.
- ATP [cytosol] + H2O [cytosol] + L-Isoleucine [periplasm] → ADP [cytosol] + H+ [cytosol] + L-Isoleucine [cytosol] + Phosphate [cytosol]. L-isoleucine transport via ABC system (periplasm), encoded by WP_088553970.1 and WP_088553972.1 and WP_088554021.1 and WP_088554022.1 and WP_088554762.1.
- ATP [cytosol] + H2O [cytosol] + Isethionic acid [periplasm] → ADP [cytosol] + H+ [cytosol] + Isethionic acid [cytosol] + Phosphate [cytosol]. Isethionate transport via ABC system (periplasm), encoded by WP_088554771.1 and WP_088554919.1 and WP_088554920.1.
- ATP [cytosol] + H2O [cytosol] + L-Leucine [periplasm] → ADP [cytosol] + H+ [cytosol] + L-Leucine [cytosol] + Phosphate [cytosol]. L-leucine transport via ABC system (periplasm), encoded by WP_088553970.1 and WP_088553972.1 and WP_088554021.1 and WP_088554022.1 and WP_088554762.1.
- ATP [cytosol] + H2O [cytosol] + L-Lysine [periplasm] → ADP [cytosol] + H+ [cytosol] + L-Lysine [cytosol] + Phosphate [cytosol]. L-lysine transport via ABC system (periplasm) (EC 3.6.3.21), encoded by WP_088554354.1 and WP_088554992.1.
- Methanol [periplasm] ⇌ Methanol [cytosol]. Methanol reversible transport via diffusion (periplasm), spontaneous (no gene).
- ATP [cytosol] + H2O [cytosol] + Methanesulfonate [periplasm] → ADP [cytosol] + H+ [cytosol] + Methanesulfonate [cytosol] + Phosphate [cytosol]. Methanesulfonate transport via ABC system (periplasm), encoded by WP_088554771.1 and WP_088554919.1 and WP_088554920.1.
- Nitrogen [periplasm] ⇌ Nitrogen [cytosol]. Nitrogen exchange, diffusion (periplasm), no gene assigned.
- H+ [periplasm] + Nitrate [periplasm] → H+ [cytosol] + Nitrate [cytosol]. Nitrate transport in via proton symport (periplasm), no gene assigned.
- ATP [cytosol] + H2O [cytosol] + 1,2-didodecanoyl-sn-glycerol 3-phosphate [cytosol] → ADP [cytosol] + H+ [cytosol] + Phosphate [cytosol] + 1,2-didodecanoyl-sn-glycerol 3-phosphate [periplasm]. Phosphatidate transport via ABC system (n-C12:0, periplasm), no gene assigned.
- ATP [cytosol] + H2O [cytosol] + 1,2-ditetradecanoyl-sn-glycerol 3-phosphate [cytosol] → ADP [cytosol] + H+ [cytosol] + Phosphate [cytosol] + 1,2-ditetradecanoyl-sn-glycerol 3-phosphate [periplasm]. Phosphatidate transport via ABC system (n-C14:0, periplasm), no gene assigned.
- ATP [cytosol] + H2O [cytosol] + 1,2-dihexadecanoyl-sn-glycerol 3-phosphate [cytosol] → ADP [cytosol] + H+ [cytosol] + Phosphate [cytosol] + 1,2-dihexadecanoyl-sn-glycerol 3-phosphate [periplasm]. Phosphatidate transport via ABC system (n-C16:0, periplasm), no gene assigned.
- ATP [cytosol] + H2O [cytosol] + 1,2-dihexadec-9-enoyl-sn-glycerol 3-phosphate [cytosol] → ADP [cytosol] + H+ [cytosol] + Phosphate [cytosol] + 1,2-dihexadec-9-enoyl-sn-glycerol 3-phosphate [periplasm]. Phosphatidate transport via ABC system (n-C16:1, periplasm), no gene assigned.
- ATP [cytosol] + H2O [cytosol] + 1,2-dioctadecanoyl-sn-glycerol 3-phosphate [cytosol] → ADP [cytosol] + H+ [cytosol] + Phosphate [cytosol] + 1,2-dioctadecanoyl-sn-glycerol 3-phosphate [periplasm]. Phosphatidate transport via ABC system (n-C18:0, periplasm), no gene assigned.
- ATP [cytosol] + H2O [cytosol] + 1,2-dioctadec-11-enoyl-sn-glycerol 3-phosphate [cytosol] → ADP [cytosol] + H+ [cytosol] + Phosphate [cytosol] + 1,2-dioctadec-11-enoyl-sn-glycerol 3-phosphate [periplasm]. Phosphatidate transport via ABC system (n-C18:1, periplasm), no gene assigned.
- ATP [cytosol] + H2O [cytosol] + Phosphatidylglycerol (didodecanoyl, n-C12:0) [cytosol] → ADP [cytosol] + H+ [cytosol] + Phosphate [cytosol] + Phosphatidylglycerol (didodecanoyl, n-C12:0) [periplasm]. Phosphatidylglycerol transport via ABC system (n-C12:0, periplasm), no gene assigned.
- ATP [cytosol] + H2O [cytosol] + Phosphatidylglycerol (ditetradecanoyl, n-C14:0) [cytosol] → ADP [cytosol] + H+ [cytosol] + Phosphate [cytosol] + Phosphatidylglycerol (ditetradecanoyl, n-C14:0) [periplasm]. Phosphatidylglycerol transport via ABC system (n-C14:0, periplasm), no gene assigned.
- ATP [cytosol] + H2O [cytosol] + Phosphatidylglycerol (dihexadecanoyl, n-C16:0) [cytosol] → ADP [cytosol] + H+ [cytosol] + Phosphate [cytosol] + Phosphatidylglycerol (dihexadecanoyl, n-C16:0) [periplasm]. Phosphatidylglycerol transport via ABC system (n-C16:0, periplasm), no gene assigned.
- ATP [cytosol] + H2O [cytosol] + Phosphatidylglycerol (dihexadec-9-enoyl, n-C16:1) [cytosol] → ADP [cytosol] + H+ [cytosol] + Phosphate [cytosol] + Phosphatidylglycerol (dihexadec-9-enoyl, n-C16:1) [periplasm]. Phosphatidylglycerol transport via ABC system (n-C16:1, periplasm), no gene assigned.
- ATP [cytosol] + H2O [cytosol] + Phosphatidylglycerol (dioctadecanoyl, n-C18:0) [cytosol] → ADP [cytosol] + H+ [cytosol] + Phosphate [cytosol] + Phosphatidylglycerol (dioctadecanoyl, n-C18:0) [periplasm]. Phosphatidylglycerol transport via ABC system (n-C18:0, periplasm), no gene assigned.
- ATP [cytosol] + H2O [cytosol] + Phosphatidylglycerol (dioctadec-11-enoyl, n-C18:1) [cytosol] → ADP [cytosol] + H+ [cytosol] + Phosphate [cytosol] + Phosphatidylglycerol (dioctadec-11-enoyl, n-C18:1) [periplasm]. Phosphatidylglycerol transport via ABC system (n-C18:1, periplasm), no gene assigned.
- ATP [cytosol] + H2O [cytosol] + Protoheme [cytosol] → ADP [cytosol] + H+ [cytosol] + Phosphate [cytosol] + Protoheme [periplasm]. Protoheme transport via ABC system (periplasm) (EC 3.6.3.41), encoded by WP_088553992.1 and WP_088553994.1 and WP_088553995.1.
- H2O [cytosol] + Diphosphate [cytosol] → 2 Phosphate [cytosol] + H+ [periplasm]. Inorganic diphosphatase (one proton translocation) (periplasm) (EC 3.6.1.1), encoded by WP_088554389.1.
- H+ [periplasm] + Propionate (n-C3:0) [periplasm] → H+ [cytosol] + Propionate (n-C3:0) [cytosol]. H+/Propionate symporter (periplasm), encoded by WP_088553850.1.
- Sodium [periplasm] + Propionate (n-C3:0) [periplasm] → Sodium [cytosol] + Propionate (n-C3:0) [cytosol]. Na+/Propionate symporter (periplasm), encoded by WP_088553850.1.
- H+ [periplasm] + 1-Propanol [periplasm] → H+ [cytosol] + 1-Propanol [cytosol]. Propanol transport in via proton symport (periplasm), no gene assigned.
- H+ [periplasm] + Pyruvate [periplasm] ⇌ H+ [cytosol] + Pyruvate [cytosol]. Pyruvate reversible transport via proton symport (periplasm), encoded by WP_088553850.1.
- Sodium [periplasm] + Pyruvate [periplasm] → Sodium [cytosol] + Pyruvate [cytosol]. Pyruvate transport via sodium symport, encoded by WP_088553850.1.
- ATP [cytosol] + H2O [cytosol] + Sulfoacetate [periplasm] → ADP [cytosol] + H+ [cytosol] + Phosphate [cytosol] + Sulfoacetate [cytosol]. Sulfoacetate transport via ABC system (periplasm), encoded by WP_088554771.1 and WP_088554919.1 and WP_088554920.1.
- H+ [periplasm] + 4-Hydroxybenzoate [periplasm] ⇌ 4-Hydroxybenzoate [cytosol] + H+ [cytosol]. UHBZ1t LPAREN pp RPAREN, no gene assigned.
- ATP [cytosol] + H2O [cytosol] + L-Valine [periplasm] → ADP [cytosol] + H+ [cytosol] + Phosphate [cytosol] + L-Valine [cytosol]. L-valine transport via ABC system (periplasm), encoded by WP_088553970.1 and WP_088553972.1 and WP_088554021.1 and WP_088554022.1 and WP_088554762.1.
- H+ [periplasm] + Arsenate [periplasm] ⇌ Arsenate [cytosol] + H+ [cytosol]. Arsenate reversible transport via symport (periplasm), no gene assigned.
- Arsenate [cytosol] + Sodium [periplasm] → Sodium [cytosol] + Arsenate [periplasm]. Arsenate transporter via sodium antiport (periplasm), encoded by WP_088552824.1.
- H+ [periplasm] + D Arabinose [periplasm] → H+ [cytosol] + D Arabinose [cytosol]. D-arabinose transport via proton symport (periplasm), no gene assigned.
- H+ [periplasm] + D Arabinose [cytosol] → H+ [cytosol] + D Arabinose [periplasm]. D-arabinose transport via proton antiport (periplasm), encoded by WP_088553739.1.
- Formate [periplasm] + H+ [periplasm] → Formate [cytosol] + H+ [cytosol]. Formate transport via proton symport (uptake only, periplasm), encoded by WP_088555189.1.
- Formate [cytosol] → Formate [periplasm]. Formate transport via diffusion (cytoplasm to periplasm), encoded by WP_088555189.1.
- H+ [cytosol] + Indole [cytosol] → H+ [periplasm] + Indole [periplasm]. Indole transport via proton symport, irreversible (periplasm), encoded by WP_088553792.1.
- H+ [periplasm] + Indole [periplasm] ⇌ H+ [cytosol] + Indole [cytosol]. Indole transport via proton symport, reversible (periplasm), no gene assigned.

Genes: WP_088553850.1, WP_088554967.1, WP_088555264.1, WP_088553586.1, WP_088554354.1, WP_088554992.1, WP_088552824.1, WP_088554771.1, WP_088554919.1, WP_088554920.1, WP_088553739.1, WP_088553331.1, WP_088555189.1, WP_088553403.1, WP_088554774.1, WP_088553970.1, WP_088553972.1, WP_088554021.1, WP_088554022.1, WP_088554762.1, WP_088553792.1, WP_088553992.1, WP_088553994.1, WP_088553995.1, WP_088554389.1